Pathway: Bacterial chemotaxis - Brachyspira hampsonii
KEGG pathway bhp02030
Organism: Brachyspira hampsonii (Prokaryotes > Bacteria > Spirochaetota > Brachyspira)
The steps and any description are KEGG's general ones. This genome's genes are matched to them by orthology.
Class: Cellular Processes > Cell motility

Chemotaxis is the process by which cells sense chemical gradients in their environment and then move towards more favorable conditions. In chemotaxis, events at the receptors control autophosphorylation of the CheA histidine kinase, and the phosphohistidine is the substrate for the response regulator CheY, which catalyzes the transfer of the phosphoryl group to a conserved aspartate. The resulting CheY-P can interact with the switch mechanism in the motor. This interaction causes a change in behavior, such as in direction or speed of rotation of flagella.

[Interactions and regulation (reference wiring, genes placed by orthology)]
- BHAMNSH16_00150 [cheA]/BHAMNSH16_03165 [cheA] activates BHAMNSH16_00155 [cheY]/BHAMNSH16_02930 [cheY]/BHAMNSH16_09965 [cheY] and BHAMNSH16_00130 [cheB]/BHAMNSH16_05240 [cheB] by phosphorylation.
- BHAMNSH16_00130 [cheB]/BHAMNSH16_05240 [cheB] activates and inhibits BHAMNSH16_00020 [mcp] group (BHAMNSH16_00020 [mcp], BHAMNSH16_00050 [mcp], BHAMNSH16_00575 [mcp], BHAMNSH16_00580 [mcp], BHAMNSH16_00685 [mcp], BHAMNSH16_00880 [mcp], BHAMNSH16_01415 [mcp], BHAMNSH16_02835 [mcp], BHAMNSH16_03000 [mcp], BHAMNSH16_05075 [mcp], BHAMNSH16_06375 [mcp], BHAMNSH16_06475 [mcp], BHAMNSH16_06545 [mcp], BHAMNSH16_06660 [mcp], BHAMNSH16_06690 [mcp], BHAMNSH16_07380 [mcp], BHAMNSH16_09740 [mcp], BHAMNSH16_09890 [mcp], BHAMNSH16_10065 [mcp], BHAMNSH16_11265 [mcp], BHAMNSH16_07545 [tsr], BHAMNSH16_07550 [tsr], BHAMNSH16_10055 [tsr]) by demethylation.
- BHAMNSH16_00020 [mcp] group activates the complex of BHAMNSH16_00145 [cheW]/BHAMNSH16_01540 [cheW]/BHAMNSH16_04720 [cheW] + BHAMNSH16_00150 [cheA]/BHAMNSH16_03165 [cheA].
- BHAMNSH16_00155 [cheY]/BHAMNSH16_02930 [cheY]/BHAMNSH16_09965 [cheY] acts indirectly on the complex of BHAMNSH16_09660 [fliN]/BHAMNSH16_09665 [fliN] + BHAMNSH16_09655 [fliM] + BHAMNSH16_12410 [fliG].
- The complex of BHAMNSH16_09660 [fliN]/BHAMNSH16_09665 [fliN] + BHAMNSH16_09655 [fliM] + BHAMNSH16_12410 [fliG] acts indirectly on BHAMNSH16_09520 [motB].
- BHAMNSH16_00135 [cheD] activates BHAMNSH16_00020 [mcp] group.
- BHAMNSH16_00140 [cheR]/BHAMNSH16_09960 [cheR] activates and inhibits BHAMNSH16_00020 [mcp] group by methylation.
- BHAMNSH16_00955 [cheX]/BHAMNSH16_09630 [cheX]/BHAMNSH16_09970 [cheX] inhibits BHAMNSH16_00155 [cheY]/BHAMNSH16_02930 [cheY]/BHAMNSH16_09965 [cheY] by dephosphorylation.
- BHAMNSH16_09660 [fliN]/BHAMNSH16_09665 [fliN] inhibits BHAMNSH16_00155 [cheY]/BHAMNSH16_02930 [cheY]/BHAMNSH16_09965 [cheY] by dephosphorylation.
- D-Galactose activates BHAMNSH16_03110 [mglB]/BHAMNSH16_03115 [mglB]/BHAMNSH16_03120 [mglB].
- Serine activates BHAMNSH16_07545 [tsr]/BHAMNSH16_07550 [tsr]/BHAMNSH16_10055 [tsr].
- BHAMNSH16_07545 [tsr]/BHAMNSH16_07550 [tsr]/BHAMNSH16_10055 [tsr] activates the complex of BHAMNSH16_00145 [cheW]/BHAMNSH16_01540 [cheW]/BHAMNSH16_04720 [cheW] + BHAMNSH16_00150 [cheA]/BHAMNSH16_03165 [cheA].

[Genes]
- BHAMNSH16_00020: chemotaxis protein [K03406]
- BHAMNSH16_00050: chemotaxis protein [K03406]
- BHAMNSH16_00575: chemotaxis protein [K03406]
- BHAMNSH16_00580: chemotaxis protein [K03406]
- BHAMNSH16_00685: chemotaxis protein [K03406]
- BHAMNSH16_00880: chemotaxis protein [K03406]
- BHAMNSH16_01415: chemotaxis protein [K03406]
- BHAMNSH16_02835: chemotaxis protein [K03406]
- BHAMNSH16_03000: chemotaxis protein [K03406]
- BHAMNSH16_05075: chemotaxis protein [K03406]
- BHAMNSH16_06375: chemotaxis protein [K03406]
- BHAMNSH16_06475: chemotaxis protein [K03406]
- BHAMNSH16_06545: chemotaxis protein [K03406]
- BHAMNSH16_06660: chemotaxis protein [K03406]
- BHAMNSH16_06690: chemotaxis protein [K03406]
- BHAMNSH16_07380: chemotaxis protein [K03406]
- BHAMNSH16_09740: chemotaxis protein [K03406]
- BHAMNSH16_09890: chemotaxis protein [K03406]
- BHAMNSH16_10065: chemotaxis protein [K03406]
- BHAMNSH16_11265: chemotaxis protein [K03406]
- BHAMNSH16_07545: chemotaxis protein [K05874]
- BHAMNSH16_07550: chemotaxis protein [K05874]
- BHAMNSH16_10055: chemotaxis protein [K05874]
- BHAMNSH16_03110: galactose glucose-binding protein [K10540]
- BHAMNSH16_03115: galactose ABC transporter substrate-binding protein [K10540]
- BHAMNSH16_03120: galactose ABC transporter substrate-binding protein [K10540]
- BHAMNSH16_00150: chemotaxis protein CheA [K03407; EC 2.7.13.3]
- BHAMNSH16_03165: chemotaxis protein CheA [K03407; EC 2.7.13.3]
- BHAMNSH16_00145: chemotaxis protein CheW [K03408]
- BHAMNSH16_01540: chemotaxis protein CheW [K03408]
- BHAMNSH16_04720: chemotaxis protein CheW [K03408]
- BHAMNSH16_00155: response regulator [K03413]
- BHAMNSH16_02930: response regulator [K03413]
- BHAMNSH16_09965: response regulator [K03413]
- BHAMNSH16_00955: chemotaxis protein CheX [K03409]
- BHAMNSH16_09630: chemotaxis protein CheX [K03409]
- BHAMNSH16_09970: chemotaxis protein CheX [K03409]
- BHAMNSH16_00130: chemotaxis response regulator protein-glutamate methylesterase [K03412; EC 3.1.1.61, 3.5.1.44]
- BHAMNSH16_05240: chemotaxis response regulator protein-glutamate methylesterase [K03412; EC 3.1.1.61, 3.5.1.44]
- BHAMNSH16_00135: chemotaxis protein CheD [K03411; EC 3.5.1.44]
- BHAMNSH16_00140: chemotaxis protein CheR [K00575; EC 2.1.1.80]
- BHAMNSH16_09960: chemotaxis protein CheR [K00575; EC 2.1.1.80]
- BHAMNSH16_12410: flagellar motor switch protein FliG [K02410]
- BHAMNSH16_09655: flagellar motor switch protein FliM [K02416]
- BHAMNSH16_09660: flagellar motor switch protein FliN [K02417]
- BHAMNSH16_09665: flagellar motor switch protein FliN [K02417]
- BHAMNSH16_09515: motility protein
- BHAMNSH16_09520: flagellar motor protein [K02557]
